Organism: Glycine max
Source: MapMan bin assignment (MapMan store resource 533)

Subgroup 1 (1):
glyma.01g139700

Subgroup 2 (1):
LOC100800995

Subgroup 3 (3):
- LOC100780582 (pentatricopeptide repeat-containing protein At3g02330, mitochondrial)
- LOC100783034 (pentatricopeptide repeat-containing protein At3g02330, mitochondrial)
- LOC100818021 (pentatricopeptide repeat-containing protein At3g49740)

Subgroup 4 (2):
LOC100804787, LOC100793331

Subgroup 5 (1):
LOC102661218

Subgroup 6 (1):
- LOC100782218 (putative pentatricopeptide repeat-containing protein At3g05240)

Subgroup 7 (2):
- LOC100790613 (pentatricopeptide repeat-containing protein At3g18970)
- LOC102664218 (pentatricopeptide repeat-containing protein At3g18970)

Subgroup 8 (1):
- LOC100806006 (pentatricopeptide repeat-containing protein At2g20540)

Subgroup 9 (1):
- LOC100798106 (pentatricopeptide repeat-containing protein At3g12770)

Subgroup 10 (6):
LOC100802330, LOC100783921, LOC100799560, LOC100781261, LOC100818823, LOC100795965

Subgroup 11 (1):
LOC100776139

Subgroup 12 (2):
- glyma.11g131400
- LOC100804896 (pentatricopeptide repeat-containing protein At2g13600)

Subgroup 13 (4):
LOC100805354, glyma.03g127100, LOC100806780, LOC100500196

Subgroup 14 (5):
LOC100816601 LOC100797063 LOC100818848 LOC100801523 glyma.10g284800

Subgroup 15 (2):
glyma.02g205900, LOC100795074

Subgroup 16 (1):
LOC100781186

Subgroup 17 (1):
LOC100787807

Subgroup 18 (1):
LOC100782048

Subgroup 20 (2):
LOC100820049 LOC100817006

Subgroup 21 (1):
LOC100814226

Subgroup 23 (1):
- LOC100800235 (putative pentatricopeptide repeat-containing protein At5g52630)

Subgroup 25 (1):
- LOC100783369 (putative pentatricopeptide repeat-containing protein At5g08490)

Subgroup 26 (2):
LOC100820050, LOC102663842

Subgroup 27 (1):
LOC100795030

Subgroup 28 (1):
LOC100818848

Subgroup 30 (2):
- LOC100806592 (pentatricopeptide repeat-containing protein At4g21300)
- LOC100812437 (pentatricopeptide repeat-containing protein At4g21300)

Subgroup 31 (1):
LOC102660550

Subgroup 32 (2):
- glyma.20g154600
- LOC100815155 (pentatricopeptide repeat-containing protein At4g38010)

Subgroup 33 (1):
- LOC100806316 (pentatricopeptide repeat-containing protein At4g18520, chloroplastic)

Subgroup 35 (2):
- glyma.01g236000
- LOC100805041 (pentatricopeptide repeat-containing protein At3g22690)

Subgroup 36 (1):
- LOC100792726 (pentatricopeptide repeat-containing protein At1g05750, chloroplastic)

Subgroup 37 (1):
LOC100794338

Subgroup 38 (2):
- glyma.02g309700
- LOC100798734 (pentatricopeptide repeat-containing protein At3g22150, chloroplastic)

Subgroup 39 (1):
LOC100806010

Subgroup 40 (2):
LOC100802087 LOC100801345

Subgroup 41 (1):
LOC100791183

Subgroup 42 (3):
- LOC100792713 (putative pentatricopeptide repeat-containing protein At5g59200, chloroplastic)
- LOC100775763 (pentatricopeptide repeat-containing protein ELI1, chloroplastic)
- glyma.16g161800

Subgroup 43 (2):
LOC100795459 LOC100801078

Subgroup 45 (1):
- LOC100800858 (putative pentatricopeptide repeat-containing protein At5g09950)

Subgroup 46 (1):
LOC100817794

Subgroup 47 (1):
- glyma.02g144100

Subgroup 48 (1):
LOC100812207

Subgroup 49 (1):
LOC100812343

Subgroup 50 (2):
LOC100806216, LOC100807173

Subgroup 51 (2):
glyma.03g264700, LOC100808106

Subgroup 52 (1):
LOC100788616

Subgroup 53 (1):
- LOC100804309 (pentatricopeptide repeat-containing protein At1g25360)

Subgroup 54 (1):
LOC106796792

Subgroup 55 (3):
glyma.05g159700 glyma.08g117400 LOC102660822

Subgroup 56 (2):
- LOC100781261 (pentatricopeptide repeat-containing protein At4g32450, mitochondrial)
- LOC100799560 (pentatricopeptide repeat-containing protein At4g32450, mitochondrial)

Subgroup 57 (1):
LOC100809049

Subgroup 58 (1):
- LOC100815287 (putative pentatricopeptide repeat-containing protein At1g17630)

Subgroup 59 (2):
LOC100790667, LOC100792118

Subgroup 60 (1):
- LOC100792086 (pentatricopeptide repeat-containing protein At2g35030, mitochondrial)

Subgroup 61 (1):
- glyma.20g095400

Subgroup 62 (1):
- LOC100817126 (pentatricopeptide repeat-containing protein At2g03880, mitochondrial)

Subgroup 63 (2):
- LOC100805139 (pentatricopeptide repeat-containing protein At1g62260, mitochondrial)
- LOC100818060 (pentatricopeptide repeat-containing protein At1g62260, mitochondrial)

Subgroup 64 (1):
- LOC100789146 (putative pentatricopeptide repeat-containing protein At3g11460, mitochondrial)

Subgroup 65 (1):
LOC100778632

MapMan bin: RNA processing > organelle machinery > RNA modification > C-to-U RNA editing > PPR-type RNA editing factor activities
Identifier: 16.6.2.2.4
Parent bin: RNA processing > organelle machinery > RNA modification > C-to-U RNA editing
Child terms with annotated genes: RNA processing > organelle machinery > RNA modification > C-to-U RNA editing > PPR-type RNA editing factor activities > RNA editing factor (SLO1) (1); RNA processing > organelle machinery > RNA modification > C-to-U RNA editing > PPR-type RNA editing factor activities > RNA editing factor (MEF12) (1); RNA processing > organelle machinery > RNA modification > C-to-U RNA editing > PPR-type RNA editing factor activities > RNA editing factor (MEF13) (3); RNA processing > organelle machinery > RNA modification > C-to-U RNA editing > PPR-type RNA editing factor activities > RNA editing factor (MEF14) (2); RNA processing > organelle machinery > RNA modification > C-to-U RNA editing > PPR-type RNA editing factor activities > RNA editing factor (MEF18) (1); RNA processing > organelle machinery > RNA modification > C-to-U RNA editing > PPR-type RNA editing factor activities > RNA editing factor (MEF19) (1); RNA processing > organelle machinery > RNA modification > C-to-U RNA editing > PPR-type RNA editing factor activities > RNA editing factor (MEF20) (2); RNA processing > organelle machinery > RNA modification > C-to-U RNA editing > PPR-type RNA editing factor activities > RNA editing factor (MEF21) (1); RNA processing > organelle machinery > RNA modification > C-to-U RNA editing > PPR-type RNA editing factor activities > RNA editing factor (MEF22) (1); RNA processing > organelle machinery > RNA modification > C-to-U RNA editing > PPR-type RNA editing factor activities > RNA editing factor (DYW2) (6); RNA processing > organelle machinery > RNA modification > C-to-U RNA editing > PPR-type RNA editing factor activities > RNA editing factor (AHG11) (1); RNA processing > organelle machinery > RNA modification > C-to-U RNA editing > PPR-type RNA editing factor activities > RNA editing factor (SLO2) (2); RNA processing > organelle machinery > RNA modification > C-to-U RNA editing > PPR-type RNA editing factor activities > RNA editing factor (POCO) (4); RNA processing > organelle machinery > RNA modification > C-to-U RNA editing > PPR-type RNA editing factor activities > RNA editing factor (MEF37) (5); RNA processing > organelle machinery > RNA modification > C-to-U RNA editing > PPR-type RNA editing factor activities > RNA editing factor (MEF29) (2); RNA processing > organelle machinery > RNA modification > C-to-U RNA editing > PPR-type RNA editing factor activities > RNA editing factor (REME1) (1); RNA processing > organelle machinery > RNA modification > C-to-U RNA editing > PPR-type RNA editing factor activities > RNA editing factor (REME2/PGL1) (1); RNA processing > organelle machinery > RNA modification > C-to-U RNA editing > PPR-type RNA editing factor activities > RNA editing factor (MEF35) (1); RNA processing > organelle machinery > RNA modification > C-to-U RNA editing > PPR-type RNA editing factor activities > RNA editing factor (OTP71) (2); RNA processing > organelle machinery > RNA modification > C-to-U RNA editing > PPR-type RNA editing factor activities > RNA editing factor (OTP87) (1); RNA processing > organelle machinery > RNA modification > C-to-U RNA editing > PPR-type RNA editing factor activities > RNA editing factor (MEF1) (1); RNA processing > organelle machinery > RNA modification > C-to-U RNA editing > PPR-type RNA editing factor activities > RNA editing factor (SLG1) (1); RNA processing > organelle machinery > RNA modification > C-to-U RNA editing > PPR-type RNA editing factor activities > RNA editing factor (DYW7) (2); RNA processing > organelle machinery > RNA modification > C-to-U RNA editing > PPR-type RNA editing factor activities > RNA editing factor (CREF3) (1); RNA processing > organelle machinery > RNA modification > C-to-U RNA editing > PPR-type RNA editing factor activities > RNA editing factor (CREF7) (1); RNA processing > organelle machinery > RNA modification > C-to-U RNA editing > PPR-type RNA editing factor activities > RNA editing factor (DEK36) (2); RNA processing > organelle machinery > RNA modification > C-to-U RNA editing > PPR-type RNA editing factor activities > RNA editing factor (GRS1/EMP9) (1); RNA processing > organelle machinery > RNA modification > C-to-U RNA editing > PPR-type RNA editing factor activities > RNA editing factor (SLO4) (2); RNA processing > organelle machinery > RNA modification > C-to-U RNA editing > PPR-type RNA editing factor activities > RNA editing factor (SEL1/PDM1) (1); RNA processing > organelle machinery > RNA modification > C-to-U RNA editing > PPR-type RNA editing factor activities > RNA editing factor (YS1) (2); RNA processing > organelle machinery > RNA modification > C-to-U RNA editing > PPR-type RNA editing factor activities > RNA editing factor (CLB19) (1); RNA processing > organelle machinery > RNA modification > C-to-U RNA editing > PPR-type RNA editing factor activities > RNA editing factor (ECB2/VAC1) (1); RNA processing > organelle machinery > RNA modification > C-to-U RNA editing > PPR-type RNA editing factor activities > RNA editing factor (AEF1) (2); RNA processing > organelle machinery > RNA modification > C-to-U RNA editing > PPR-type RNA editing factor activities > RNA editing factor (CRR21) (1); RNA processing > organelle machinery > RNA modification > C-to-U RNA editing > PPR-type RNA editing factor activities > RNA editing factor (CRR22) (2); RNA processing > organelle machinery > RNA modification > C-to-U RNA editing > PPR-type RNA editing factor activities > RNA editing factor (CRR28) (1); RNA processing > organelle machinery > RNA modification > C-to-U RNA editing > PPR-type RNA editing factor activities > RNA editing factor (ELI1) (3); RNA processing > organelle machinery > RNA modification > C-to-U RNA editing > PPR-type RNA editing factor activities > RNA editing factor (OTP81) (2); RNA processing > organelle machinery > RNA modification > C-to-U RNA editing > PPR-type RNA editing factor activities > RNA editing factor (MEF7) (1); RNA processing > organelle machinery > RNA modification > C-to-U RNA editing > PPR-type RNA editing factor activities > RNA editing factor (OTP85) (1); RNA processing > organelle machinery > RNA modification > C-to-U RNA editing > PPR-type RNA editing factor activities > RNA editing factor (OTP86) (1); RNA processing > organelle machinery > RNA modification > C-to-U RNA editing > PPR-type RNA editing factor activities > RNA editing factor (OTP82) (1); RNA processing > organelle machinery > RNA modification > C-to-U RNA editing > PPR-type RNA editing factor activities > RNA editing factor (LPA66) (1); RNA processing > organelle machinery > RNA modification > C-to-U RNA editing > PPR-type RNA editing factor activities > RNA editing factor (RARE1) (2); RNA processing > organelle machinery > RNA modification > C-to-U RNA editing > PPR-type RNA editing factor activities > RNA editing factor (ECD1) (2); RNA processing > organelle machinery > RNA modification > C-to-U RNA editing > PPR-type RNA editing factor activities > RNA editing factor (CRR4) (1); RNA processing > organelle machinery > RNA modification > C-to-U RNA editing > PPR-type RNA editing factor activities > RNA editing factor (OTP90) (1); RNA processing > organelle machinery > RNA modification > C-to-U RNA editing > PPR-type RNA editing factor activities > RNA editing factor (PPME) (1); RNA processing > organelle machinery > RNA modification > C-to-U RNA editing > PPR-type RNA editing factor activities > RNA editing factor (DOT4) (3); RNA processing > organelle machinery > RNA modification > C-to-U RNA editing > PPR-type RNA editing factor activities > RNA editing factor (MEF8-group) (2); RNA processing > organelle machinery > RNA modification > C-to-U RNA editing > PPR-type RNA editing factor activities > RNA editing factor (PDM2) (1); RNA processing > organelle machinery > RNA modification > C-to-U RNA editing > PPR-type RNA editing factor activities > RNA editing factor (CWM1) (1); RNA processing > organelle machinery > RNA modification > C-to-U RNA editing > PPR-type RNA editing factor activities > RNA editing factor (CRR2) (2); RNA processing > organelle machinery > RNA modification > C-to-U RNA editing > PPR-type RNA editing factor activities > RNA editing factor (COD1) (1); RNA processing > organelle machinery > RNA modification > C-to-U RNA editing > PPR-type RNA editing factor activities > RNA editing factor (PGN) (1); RNA processing > organelle machinery > RNA modification > C-to-U RNA editing > PPR-type RNA editing factor activities > RNA editing factor (MEF100) (1); RNA processing > organelle machinery > RNA modification > C-to-U RNA editing > PPR-type RNA editing factor activities > RNA editing factor (MEF9) (2); RNA processing > organelle machinery > RNA modification > C-to-U RNA editing > PPR-type RNA editing factor activities > RNA editing factor (MEF10) (1); RNA processing > organelle machinery > RNA modification > C-to-U RNA editing > PPR-type RNA editing factor activities > RNA editing factor (MEF11) (1)
